Reactions with no subsystem in Paraburkholderia fungorum (part 1 of 2)
Subsystem of Paraburkholderia_fungorum_MAG_01_testmultiplegenomes (TheMEMOLab/SalmonMicrobialGenomeAtlas_SMGA), a genome-scale metabolic model of Paraburkholderia fungorum. It holds 209 reactions and 164 genes.

1. Ferrocytochrome c oxygen oxidoreductase, EC 1.7.2.1, 1.9.3.1
   4 H+ + O2 + 4 Ferrocytochrome c-553 → 2 H2O + 4 Ferricytochrome c-553  (cytosol)
   Genes: Paraburkholderia_fungorum_MAG_01__testmultiplegenomes.RAST.CDS.2367 or Paraburkholderia_fungorum_MAG_01__testmultiplegenomes.RAST.CDS.2362 or Paraburkholderia_fungorum_MAG_01__testmultiplegenomes.RAST.CDS.2366

2. polyphosphate kinase, EC 2.7.4.1
   ATP + H+ + Diphosphate ⇌ ADP + Inorganic triphosphate  (cytosol)
   Genes: Paraburkholderia_fungorum_MAG_01__testmultiplegenomes.RAST.CDS.427

3. adenylate kinase Inorganic triphosphate
   AMP + Inorganic triphosphate ⇌ ADP + Diphosphate  (cytosol)
   Genes: Paraburkholderia_fungorum_MAG_01__testmultiplegenomes.RAST.CDS.605

4. R_rxn42230, EC 2.5.1.17
   2 ATP + Reduced-Flavoproteins + 2 Cbi(II) ⇌ 3 H+ + 2 Inorganic triphosphate + 2 Adenosyl cobinamide + Oxidized-Flavoproteins  (cytosol)
   Genes: Paraburkholderia_fungorum_MAG_01__testmultiplegenomes.RAST.CDS.1999 or Paraburkholderia_fungorum_MAG_01__testmultiplegenomes.RAST.CDS.1999

5. D mannose 6 phosphate aldose ketose isomerase, EC 5.3.1.8
   D-Mannose 6-phosphate ⇌ D-Fructose 6-phosphate  (cytosol)
   Genes: Paraburkholderia_fungorum_MAG_01__testmultiplegenomes.RAST.CDS.349 or Paraburkholderia_fungorum_MAG_01__testmultiplegenomes.RAST.CDS.2245 or Paraburkholderia_fungorum_MAG_01__testmultiplegenomes.RAST.CDS.910

6. Lactose galactohydrolase, EC 3.2.1.108, 3.2.1.23
   H2O + Lactose ⇌ D-Glucose + D-Galactose  (cytosol)
   Genes: Paraburkholderia_fungorum_MAG_01__testmultiplegenomes.RAST.CDS.942

7. D glucose aldose ketose isomerase, EC 5.3.1.5
   D-Glucose ⇌ D-Fructose  (cytosol)
   Genes: Paraburkholderia_fungorum_MAG_01__testmultiplegenomes.RAST.CDS.1818

8. ATP D fructose 6 phosphotransferase, EC 2.7.1.1, 2.7.1.4
   ATP + D-Fructose → H+ + ADP + D-Fructose 6-phosphate  (cytosol)
   Genes: Paraburkholderia_fungorum_MAG_01__testmultiplegenomes.RAST.CDS.29

9. Amylomaltase maltohexaose, EC 2.4.1.25
   Maltose + Maltohexaose ⇌ D-Glucose + Maltoheptaose  (cytosol)
   Genes: Paraburkholderia_fungorum_MAG_01__testmultiplegenomes.RAST.CDS.1922

10. 3 Phospho D glyceroyl phosphate phosphohydrolase, EC 3.6.1.7
   H2O + 3-Phospho-D-glyceroyl phosphate → H+ + Phosphate + 3-Phospho-D-glycerate  (cytosol)
   Genes: Paraburkholderia_fungorum_MAG_01__testmultiplegenomes.RAST.CDS.1241

11. 3 Hydroxy 2 methylpropanoate NAD plus oxidoreductase, EC 1.1.1.31
   Nicotinamide adenine dinucleotide + 3-Hydroxy-2-methylpropanoate ⇌ H+ + Nicotinamide adenine dinucleotide - reduced + 2-Methyl-3-oxopropanoate  (cytosol)
   Genes: Paraburkholderia_fungorum_MAG_01__testmultiplegenomes.RAST.CDS.915 or Paraburkholderia_fungorum_MAG_01__testmultiplegenomes.RAST.CDS.105

12. O Succinylbenzoyl CoA 1 4 dihydroxy 2 naphthoate lyase, EC 4.1.3.36
   O-Succinylbenzoyl-CoA → Coenzyme A + 1,4-Dihydroxy-2-naphthoate  (cytosol)
   Genes: unknown gene

13. ATP L selenomethione S adenosyltransferase, EC 2.5.1.6
   ATP + H2O + Selenomethionine → H+ + Phosphate + Diphosphate + Se-Adenosylselenomethionine  (cytosol)
   Genes: Paraburkholderia_fungorum_MAG_01__testmultiplegenomes.RAST.CDS.240

14. ATP 5 dehydro 2 deoxy D gluconate 6 phosphotransferase
   ATP + 2-Deoxy-5-keto-D-gluconic acid → H+ + ADP + 2-Deoxy-5-keto-D-gluconic acid 6-phosphate  (cytosol)
   Genes: Paraburkholderia_fungorum_MAG_01__testmultiplegenomes.RAST.CDS.384

15. nitric oxide NADPH2 oxygen oxidoreductase, EC 1.14.12.17
   2 O2 + Nicotinamide adenine dinucleotide - reduced + 2 Nitric oxide → H+ + Nicotinamide adenine dinucleotide + 2 Nitrate  (cytosol)
   Genes: Paraburkholderia_fungorum_MAG_01__testmultiplegenomes.RAST.CDS.1998

16. nitric oxide NADPH2 oxygen oxidoreductase, EC 1.14.12.17
   2 O2 + Nicotinamide adenine dinucleotide phosphate - reduced + 2 Nitric oxide → H+ + Nicotinamide adenine dinucleotide phosphate + 2 Nitrate  (cytosol)
   Genes: Paraburkholderia_fungorum_MAG_01__testmultiplegenomes.RAST.CDS.1998

17. R06063
   H2O + 5-Hydroxyisourate → H+ + CO2 + alltn_R  (cytosol)
   Genes: unknown gene

18. R06064
   H2O + 5-Hydroxyisourate → H+ + CO2 + Allantoin  (cytosol)
   Genes: unknown gene

19. menaquinone biosynthesis protein related, EC 2.5.1.64, 4.1.1.71, 4.1.3.-
   H+ + 2-Oxoglutarate + Isochorismate → CO2 + Pyruvate + 2-Succinyl-6-hydroxy-2,4-cyclohexadiene-1-carboxylate  (cytosol)
   Genes: unknown gene

20. CTP pyruvate 2 O phosphotransferase, EC 2.7.1.40
   Pyruvate + CTP → H+ + Phosphoenolpyruvate + CDP  (cytosol)
   Genes: Paraburkholderia_fungorum_MAG_01__testmultiplegenomes.RAST.CDS.2179

21. UTP pyruvate 2 O phosphotransferase, EC 2.7.1.40
   UTP + Pyruvate → H+ + UDP + Phosphoenolpyruvate  (cytosol)
   Genes: Paraburkholderia_fungorum_MAG_01__testmultiplegenomes.RAST.CDS.2179

22. FACOAL140ISO, EC 6.2.1.3
   ATP + Coenzyme A + Fatty acid (Iso-C14:0) → Diphosphate + AMP + itdcoa  (cytosol)
   Genes: Paraburkholderia_fungorum_MAG_01__testmultiplegenomes.RAST.CDS.1337 or Paraburkholderia_fungorum_MAG_01__testmultiplegenomes.RAST.CDS.593 or Paraburkholderia_fungorum_MAG_01__testmultiplegenomes.RAST.CDS.1544 or Paraburkholderia_fungorum_MAG_01__testmultiplegenomes.RAST.CDS.1070

23. FACOAL150anteiso, EC 6.2.1.3
   ATP + Coenzyme A + Fatty acid (Anteiso-C15:0) → Diphosphate + AMP + aipdcoa  (cytosol)
   Genes: Paraburkholderia_fungorum_MAG_01__testmultiplegenomes.RAST.CDS.1070 or Paraburkholderia_fungorum_MAG_01__testmultiplegenomes.RAST.CDS.1544 or Paraburkholderia_fungorum_MAG_01__testmultiplegenomes.RAST.CDS.593 or Paraburkholderia_fungorum_MAG_01__testmultiplegenomes.RAST.CDS.1337

24. FACOAL150ISO, EC 6.2.1.3
   ATP + Coenzyme A + Fatty acid (Iso-C15:0) → Diphosphate + AMP + ipdcoa  (cytosol)
   Genes: Paraburkholderia_fungorum_MAG_01__testmultiplegenomes.RAST.CDS.1337 or Paraburkholderia_fungorum_MAG_01__testmultiplegenomes.RAST.CDS.1070 or Paraburkholderia_fungorum_MAG_01__testmultiplegenomes.RAST.CDS.593 or Paraburkholderia_fungorum_MAG_01__testmultiplegenomes.RAST.CDS.1544

25. FACOAL160ISO, EC 6.2.1.3
   ATP + Coenzyme A + Fatty acid (iso-C16:0) → Diphosphate + AMP + ihdcoa  (cytosol)
   Genes: Paraburkholderia_fungorum_MAG_01__testmultiplegenomes.RAST.CDS.1544 or Paraburkholderia_fungorum_MAG_01__testmultiplegenomes.RAST.CDS.593 or Paraburkholderia_fungorum_MAG_01__testmultiplegenomes.RAST.CDS.1070 or Paraburkholderia_fungorum_MAG_01__testmultiplegenomes.RAST.CDS.1337

26. FACOAL170anteiso, EC 6.2.1.3
   ATP + Coenzyme A + Fatty acid (Anteiso-C17:0) → Diphosphate + AMP + aihpdcoa  (cytosol)
   Genes: Paraburkholderia_fungorum_MAG_01__testmultiplegenomes.RAST.CDS.593 or Paraburkholderia_fungorum_MAG_01__testmultiplegenomes.RAST.CDS.1544 or Paraburkholderia_fungorum_MAG_01__testmultiplegenomes.RAST.CDS.1070 or Paraburkholderia_fungorum_MAG_01__testmultiplegenomes.RAST.CDS.1337

27. FACOAL170ISO, EC 6.2.1.3
   ATP + Coenzyme A + Fatty acid (Iso-C17:0) → Diphosphate + AMP + ihpdcoa  (cytosol)
   Genes: Paraburkholderia_fungorum_MAG_01__testmultiplegenomes.RAST.CDS.1337 or Paraburkholderia_fungorum_MAG_01__testmultiplegenomes.RAST.CDS.1544 or Paraburkholderia_fungorum_MAG_01__testmultiplegenomes.RAST.CDS.593 or Paraburkholderia_fungorum_MAG_01__testmultiplegenomes.RAST.CDS.1070

28. Acyl carrier protein acetyltransferase
   Coenzyme A + Myristoyl-ACP (n-C14:0ACP) ⇌ Tetradecanoyl-CoA (n-C14:0CoA) + ACP  (cytosol)
   Genes: Paraburkholderia_fungorum_MAG_01__testmultiplegenomes.RAST.CDS.489

29. stearyl ACP acyl carrier protein transferase, EC 2.3.1.3
   H+ + Coenzyme A + Octadecanoyl-ACP (n-C18:0ACP) ⇌ ACP + Stearoyl-CoA (n-C18:0CoA)  (cytosol)
   Genes: Paraburkholderia_fungorum_MAG_01__testmultiplegenomes.RAST.CDS.489

30. acyl acyl carrier protein synthetase n C14 1, EC 6.2.1.20
   ATP + ACP + Tetradecenoate (n-C14:1) → 2 H+ + Diphosphate + AMP + Cis-tetradec-7-enoyl-[acyl-carrier protein] (n-C14:1)  (cytosol)
   Genes: Paraburkholderia_fungorum_MAG_01__testmultiplegenomes.RAST.CDS.1151 or Paraburkholderia_fungorum_MAG_01__testmultiplegenomes.RAST.CDS.1150 or Paraburkholderia_fungorum_MAG_01__testmultiplegenomes.RAST.CDS.487

31. glycerol 3 phosphate acyltransferase C14 1, EC 2.3.1.15
   2 H+ + Glycerol 3-phosphate + Cis-tetradec-7-enoyl-[acyl-carrier protein] (n-C14:1) → ACP + 1-tetradec-7-enoyl-sn-glycerol 3-phosphate  (cytosol)
   Genes: Paraburkholderia_fungorum_MAG_01__testmultiplegenomes.RAST.CDS.1150 or Paraburkholderia_fungorum_MAG_01__testmultiplegenomes.RAST.CDS.487 or Paraburkholderia_fungorum_MAG_01__testmultiplegenomes.RAST.CDS.1151

32. Lysophospholipase L1 2 acylglycerophosphotidate n C14 1 periplasm, EC 3.1.1.5
   H2O + 1-tetradec-7-enoyl-sn-glycerol 3-phosphate → 2 H+ + Glycerol 3-phosphate + Tetradecenoate (n-C14:1)  (cytosol)
   Genes: Paraburkholderia_fungorum_MAG_01__testmultiplegenomes.RAST.CDS.1221

33. glycerol 3 phosphate acyltransferase C12 0, EC 2.3.1.15
   Glycerol 3-phosphate + Dodecanoyl-ACP (n-C12:0ACP) → ACP + 1-dodecanoyl-sn-glycerol 3-phosphate  (cytosol)
   Genes: Paraburkholderia_fungorum_MAG_01__testmultiplegenomes.RAST.CDS.1150 or Paraburkholderia_fungorum_MAG_01__testmultiplegenomes.RAST.CDS.487 or Paraburkholderia_fungorum_MAG_01__testmultiplegenomes.RAST.CDS.1151

34. Lysophospholipase L1 2 acylglycerophosphotidate n C12 0 periplasm, EC 3.1.1.5
   H2O + 1-dodecanoyl-sn-glycerol 3-phosphate ⇌ H+ + Glycerol 3-phosphate + Dodecanoate (n-C12:0)  (cytosol)
   Genes: Paraburkholderia_fungorum_MAG_01__testmultiplegenomes.RAST.CDS.1221

35. laurate acyl carrier protein ligase, EC 6.2.1.20
   ATP + ACP + Dodecanoate (n-C12:0) → H+ + Diphosphate + AMP + Dodecanoyl-ACP (n-C12:0ACP)  (cytosol)
   Genes: (Paraburkholderia_fungorum_MAG_01__testmultiplegenomes.RAST.CDS.1150 or Paraburkholderia_fungorum_MAG_01__testmultiplegenomes.RAST.CDS.1151 or Paraburkholderia_fungorum_MAG_01__testmultiplegenomes.RAST.CDS.487) or Paraburkholderia_fungorum_MAG_01__testmultiplegenomes.RAST.CDS.158

36. Lysophospholipase L1 2 acylglycerophosphoethanolamine n C12 0 periplasm, EC 3.1.1.5
   H2O + 1-Acyl-sn-glycero-3-phosphoethanolamine (n-C12:0) ⇌ H+ + Sn-Glycero-3-phosphoethanolamine + Dodecanoate (n-C12:0)  (cytosol)
   Genes: Paraburkholderia_fungorum_MAG_01__testmultiplegenomes.RAST.CDS.1221

37. Lysophospholipase L1 2 acylglycerophosphoglycerol n C12 0 periplasm, EC 3.1.1.5
   H2O + 1-Acyl-sn-glycero-3-phosphoglycerol (n-C12:0) ⇌ H+ + Dodecanoate (n-C12:0) + Glycerophosphoglycerol  (cytosol)
   Genes: Paraburkholderia_fungorum_MAG_01__testmultiplegenomes.RAST.CDS.1221

38. Lysophospholipase L2 2 acylglycerophosphotidate n C12 0, EC 3.1.1.5
   H2O + 2-dodecanoyl-sn-glycerol 3-phosphate ⇌ 2 H+ + Glycerol 3-phosphate + Dodecanoate (n-C12:0)  (cytosol)
   Genes: Paraburkholderia_fungorum_MAG_01__testmultiplegenomes.RAST.CDS.1221

39. Lysophospholipase L2 2 acylglycerophosphoethanolamine n C12 0, EC 3.1.1.5
   H2O + 2-Acyl-sn-glycero-3-phosphoethanolamine (n-C12:0) ⇌ H+ + Sn-Glycero-3-phosphoethanolamine + Dodecanoate (n-C12:0)  (cytosol)
   Genes: Paraburkholderia_fungorum_MAG_01__testmultiplegenomes.RAST.CDS.1221

40. Lysophospholipase L2 2 acylglycerophosphoglycerol n C12 0, EC 3.1.1.5
   H2O + 2-Acyl-sn-glycero-3-phosphoglycerol (n-C12:0) ⇌ H+ + Dodecanoate (n-C12:0) + Glycerophosphoglycerol  (cytosol)
   Genes: Paraburkholderia_fungorum_MAG_01__testmultiplegenomes.RAST.CDS.1221

41. Glycerophosphodiester phosphodiesterase, EC 3.1.4.46
   H2O + Glycerophosphoglycerol → H+ + Glycerol 3-phosphate + Glycerol  (cytosol)
   Genes: Paraburkholderia_fungorum_MAG_01__testmultiplegenomes.RAST.CDS.2399

42. glycerol 3 phosphate acyltransferase C16 0, EC 2.3.1.15
   2 H+ + Glycerol 3-phosphate + Palmitoyl-ACP (n-C16:0ACP) → ACP + 1-hexadecanoyl-sn-glycerol 3-phosphate  (cytosol)
   Genes: Paraburkholderia_fungorum_MAG_01__testmultiplegenomes.RAST.CDS.1151 or Paraburkholderia_fungorum_MAG_01__testmultiplegenomes.RAST.CDS.1150 or Paraburkholderia_fungorum_MAG_01__testmultiplegenomes.RAST.CDS.487

43. Lysophospholipase L1 2 acylglycerophosphotidate n C16 0 periplasm, EC 3.1.1.5
   H2O + 1-hexadecanoyl-sn-glycerol 3-phosphate ⇌ 2 H+ + Glycerol 3-phosphate + Hexadecanoate (n-C16:0)  (cytosol)
   Genes: Paraburkholderia_fungorum_MAG_01__testmultiplegenomes.RAST.CDS.1221

44. glycerol 3 phosphate dehydrogenase menaquinone 8, EC 1.1.99.5
   Glycerol 3-phosphate + Menaquinone 8 → Dihydroxyacetone phosphate + Menaquinol 8  (cytosol)
   Genes: Paraburkholderia_fungorum_MAG_01__testmultiplegenomes.RAST.CDS.2127

45. fumarate reductase, EC 1.3.99.1
   Fumarate + Menaquinol 8 ⇌ Succinate + Menaquinone 8  (cytosol)
   Genes: Paraburkholderia_fungorum_MAG_01__testmultiplegenomes.RAST.CDS.1954 and Paraburkholderia_fungorum_MAG_01__testmultiplegenomes.RAST.CDS.1953

46. Glycolate oxidase
   Glycolate + Menaquinone 8 → Glyoxylate + Menaquinol 8  (cytosol)
   Genes: Paraburkholderia_fungorum_MAG_01__testmultiplegenomes.RAST.CDS.2002 and Paraburkholderia_fungorum_MAG_01__testmultiplegenomes.RAST.CDS.2001 and Paraburkholderia_fungorum_MAG_01__testmultiplegenomes.RAST.CDS.2003

47. aldehyde dehydrogenase glyoxylate NAD
   H2O + Nicotinamide adenine dinucleotide + Glyoxylate ⇌ 2 H+ + Nicotinamide adenine dinucleotide - reduced + Oxalate  (cytosol)
   Genes: Paraburkholderia_fungorum_MAG_01__testmultiplegenomes.RAST.CDS.780 or Paraburkholderia_fungorum_MAG_01__testmultiplegenomes.RAST.CDS.1442 or Paraburkholderia_fungorum_MAG_01__testmultiplegenomes.RAST.CDS.1228 or Paraburkholderia_fungorum_MAG_01__testmultiplegenomes.RAST.CDS.1515 or Paraburkholderia_fungorum_MAG_01__testmultiplegenomes.RAST.CDS.2208 or Paraburkholderia_fungorum_MAG_01__testmultiplegenomes.RAST.CDS.1016

48. RXN 13329c
   Ammonium + Glyoxylate → H2O + imogly  (cytosol)
   Genes: unknown gene

49. NADH dehydrogenase menaquinone 8 0 protons, EC 1.6.5.3
   H+ + Nicotinamide adenine dinucleotide - reduced + Menaquinone 8 → Nicotinamide adenine dinucleotide + Menaquinol 8  (cytosol)
   Genes: Paraburkholderia_fungorum_MAG_01__testmultiplegenomes.RAST.CDS.1883

50. GramNegativeBiomass auto biomass
   40.1102 ATP + 35.5403 H2O + 0.00280616 Nicotinamide adenine dinucleotide + 0.00280616 Fe2+ + 0.00280616 Iron (Fe3+) + 0.00280616 Nicotinamide adenine dinucleotide phosphate + 0.219088 L-Glutamate + 0.219088 L-Glutamine + 0.0908319 UTP + 0.00280616 FMN + 0.00280616 Flavin adenine dinucleotide oxidized + 0.00280616 Pyridoxal 5'-phosphate + 0.127801 L-Methionine + 0.00280616 S-Adenosyl-L-methionine + 0.00280616 Coenzyme A + 0.179456 L-Serine + 0.00280616 Protoheme + 0.135407 GTP + 0.200831 L-Aspartate + 0.50987 Glycine + 0.00280616 UDP-N-acetyl-D-glucosamine + 0.285438 L-Lysine + 0.00280616 Reduced glutathione + 0.00280616 Sulfate + 0.00280616 Riboflavin + 0.246697 L-Arginine + 0.0841036 CTP + 0.00280616 Thiamine diphosphate + 0.00280616 Putrescine + 0.0472019 L-Tryptophan + 0.154519 L-Phenylalanine + 0.120677 L-Tyrosine + 0.211073 L-Threonine + 0.0761465 L-Cysteine + 0.427934 L-Alanine + 0.00280616 5,6,7,8-Tetrahydrofolate + 0.00280616 10-Formyltetrahydrofolate + 0.00280616 5-Methyltetrahydrofolate + 0.00280616 Biotin + 0.375389 L-Leucine + 0.0120781 DATP + 0.0792636 L-Histidine + 0.352233 L-Valine + 0.184355 L-Proline + 0.00280616 Adenosylcobalamin + 0.0199592 DGTP + 0.00280616 Spermidine + 0.0120781 DTTP + 0.241799 L-Isoleucine + 0.0199592 DCTP + 0.00280616 Siroheme + 0.0250106 Undecaprenyl diphosphate + 0.00280616 Co2+ + 0.00280616 Zinc + 0.00280616 Potassium + 0.00280616 ACP + 0.200831 L-Asparagine + 0.00280616 Calcium + 0.00280616 Copper + 0.00280616 Manganese + 0.0311453 Phosphatidylethanolamine (dioctadecanoyl, n-C18:0) + 0.0311453 Phosphatidylglycerol (dioctadecanoyl, n-C18:0) + 0.00280616 Chloride + 0.00280616 Menaquinone 8 + 0.00280616 2-Demethylmenaquinone 8 + 0.00280616 Ubiquinone-8 + 0.0250106 Core oligosaccharide lipid A + 0.00280616 Magnesium + 0.0250106 PGP + 0.0311453 Cardiolipin (tetraoctadecanoyl, n-C18:0) + proteinsynth + dnarep + rnatrans → 40 H+ + 40 ADP + 39.9972 Phosphate + Biomass: total + 0.484593 Diphosphate + 0.00280616 5,6-Dimethylbenzimidazole + 0.00280616 Cobinamide + 0.00280616 Apoprotein + 0.0250106 PGPm1  (cytosol)

51. Peptidoglycan subunit synthesis
   Undecaprenyl-diphospho-N-acetylmuramoyl-(N-acetylglucosamine)-L-ala-D-glu-meso-2,6-diaminopimeloyl-D-ala-D-ala + PGPm1 ⇌ Undecaprenyl diphosphate + PGP  (cytosol)
   Genes: Paraburkholderia_fungorum_MAG_01__testmultiplegenomes.RAST.CDS.1654

52. fumarate reductase, EC 1.3.99.1
   Fumarate + 2-Demethylmenaquinol 8 ⇌ Succinate + 2-Demethylmenaquinone 8  (cytosol)
   Genes: Paraburkholderia_fungorum_MAG_01__testmultiplegenomes.RAST.CDS.1953 and Paraburkholderia_fungorum_MAG_01__testmultiplegenomes.RAST.CDS.1954

53. Glycolate oxidase
   Glycolate + 2-Demethylmenaquinone 8 → Glyoxylate + 2-Demethylmenaquinol 8  (cytosol)
   Genes: Paraburkholderia_fungorum_MAG_01__testmultiplegenomes.RAST.CDS.2001 and Paraburkholderia_fungorum_MAG_01__testmultiplegenomes.RAST.CDS.2003 and Paraburkholderia_fungorum_MAG_01__testmultiplegenomes.RAST.CDS.2002

54. quinone reductase, EC 1.6.5.2, 1.6.5.3
   H+ + Nicotinamide adenine dinucleotide - reduced + 2-Demethylmenaquinone 8 → Nicotinamide adenine dinucleotide + 2-Demethylmenaquinol 8  (cytosol)
   Genes: Paraburkholderia_fungorum_MAG_01__testmultiplegenomes.RAST.CDS.1883

55. S adenosylmethione 2 demethylmenaquinone methyltransferase
   S-Adenosyl-L-methionine + 2-Demethylmenaquinone 8 → H+ + S-Adenosyl-L-homocysteine + Menaquinone 8  (cytosol)
   Genes: unknown gene

56. Glycerophosphodiester phosphodiesterase Glycerophosphoserine, EC 3.1.4.46
   H2O + Glycerophosphoserine ⇌ H+ + L-Serine + Glycerol 3-phosphate  (cytosol)
   Genes: Paraburkholderia_fungorum_MAG_01__testmultiplegenomes.RAST.CDS.2399

57. Lysophospholipase L1 2 acylglycerophosphotidate n C14 0 periplasm, EC 3.1.1.5
   H2O + 1-tetradecanoyl-sn-glycerol 3-phosphate ⇌ H+ + Glycerol 3-phosphate + Tetradecanoate (n-C14:0)  (cytosol)
   Genes: Paraburkholderia_fungorum_MAG_01__testmultiplegenomes.RAST.CDS.1221

58. Lysophospholipase L1 2 acylglycerophosphotidate n C16 1 periplasm, EC 3.1.1.5
   H2O + 1-hexadec-9-enoyl-sn-glycerol 3-phosphate ⇌ 2 H+ + Glycerol 3-phosphate + Hexadecenoate (n-C16:1)  (cytosol)
   Genes: Paraburkholderia_fungorum_MAG_01__testmultiplegenomes.RAST.CDS.1221

59. Lysophospholipase L1 2 acylglycerophosphotidate n C18 0 periplasm, EC 3.1.1.5
   H2O + 1-octadecanoyl-sn-glycerol 3-phosphate ⇌ H+ + Glycerol 3-phosphate + Octadecanoate (n-C18:0)  (cytosol)
   Genes: Paraburkholderia_fungorum_MAG_01__testmultiplegenomes.RAST.CDS.1221

60. Lysophospholipase L1 2 acylglycerophosphotidate n C18 1 periplasm, EC 3.1.1.5
   H2O + 1-octadec-11-enoyl-sn-glycerol 3-phosphate ⇌ 2 H+ + Glycerol 3-phosphate + Octadecenoate (n-C18:1)  (cytosol)
   Genes: Paraburkholderia_fungorum_MAG_01__testmultiplegenomes.RAST.CDS.1221

61. Lysophospholipase L2 2 acylglycerophosphotidate n C14 0, EC 3.1.1.5
   H2O + 2-tetradecanoyl-sn-glycerol 3-phosphate ⇌ 2 H+ + Glycerol 3-phosphate + Tetradecanoate (n-C14:0)  (cytosol)
   Genes: Paraburkholderia_fungorum_MAG_01__testmultiplegenomes.RAST.CDS.1221

62. Lysophospholipase L2 2 acylglycerophosphotidate n C16 0, EC 3.1.1.5
   H2O + 2-hexadecanoyl-sn-glycerol 3-phosphate ⇌ 2 H+ + Glycerol 3-phosphate + Hexadecanoate (n-C16:0)  (cytosol)
   Genes: Paraburkholderia_fungorum_MAG_01__testmultiplegenomes.RAST.CDS.1221

63. Lysophospholipase L2 2 acylglycerophosphotidate n C16 1, EC 3.1.1.5
   H2O + 2-hexadec-9-enoyl-sn-glycerol 3-phosphate ⇌ 2 H+ + Glycerol 3-phosphate + Hexadecenoate (n-C16:1)  (cytosol)
   Genes: Paraburkholderia_fungorum_MAG_01__testmultiplegenomes.RAST.CDS.1221

64. Lysophospholipase L2 2 acylglycerophosphotidate n C18 0, EC 3.1.1.5
   H2O + 2-octadecanoyl-sn-glycerol 3-phosphate ⇌ 2 H+ + Glycerol 3-phosphate + Octadecanoate (n-C18:0)  (cytosol)
   Genes: Paraburkholderia_fungorum_MAG_01__testmultiplegenomes.RAST.CDS.1221

65. Lysophospholipase L2 2 acylglycerophosphotidate n C18 1, EC 3.1.1.5
   H2O + 2-octadec-11-enoyl-sn-glycerol 3-phosphate ⇌ 2 H+ + Glycerol 3-phosphate + Octadecenoate (n-C18:1)  (cytosol)
   Genes: Paraburkholderia_fungorum_MAG_01__testmultiplegenomes.RAST.CDS.1221

66. Phosphatidylglycerol synthase n C12 0, EC 2.7.8.5
   Glycerol 3-phosphate + CDP-1,2-didodecanoylglycerol ⇌ CMP + Phosphatidylglycerophosphate (didodecanoyl, n-C12:0)  (cytosol)
   Genes: Paraburkholderia_fungorum_MAG_01__testmultiplegenomes.RAST.CDS.465

67. phosphatidylglycerol phosphate phosphatase periplasm n C14 0, EC 3.1.3.27
   H2O + Phosphatidylglycerophosphate (didodecanoyl, n-C12:0) → H+ + Phosphate + Phosphatidylglycerol (didodecanoyl, n-C12:0)  (cytosol)
   Genes: Paraburkholderia_fungorum_MAG_01__testmultiplegenomes.RAST.CDS.2043

68. Phosphatidylglycerol synthase n C14 0, EC 2.7.8.5
   Glycerol 3-phosphate + CDP-1,2-ditetradecanoylglycerol ⇌ CMP + Phosphatidylglycerophosphate (ditetradecanoyl, n-C14:0)  (cytosol)
   Genes: Paraburkholderia_fungorum_MAG_01__testmultiplegenomes.RAST.CDS.465

69. phosphatidylglycerol phosphate phosphatase periplasm n C14 0, EC 3.1.3.27
   H2O + Phosphatidylglycerophosphate (ditetradecanoyl, n-C14:0) → H+ + Phosphate + Phosphatidylglycerol (ditetradecanoyl, n-C14:0)  (cytosol)
   Genes: Paraburkholderia_fungorum_MAG_01__testmultiplegenomes.RAST.CDS.2043

70. Phosphatidylglycerol synthase n C14 1, EC 2.7.8.5
   Glycerol 3-phosphate + CDP-1,2-ditetradec-7-enoylglycerol ⇌ CMP + Phosphatidylglycerophosphate (ditetradec-7-enoyl, n-C14:1)  (cytosol)
   Genes: Paraburkholderia_fungorum_MAG_01__testmultiplegenomes.RAST.CDS.465

71. phosphatidylglycerol phosphate phosphatase periplasm n C14 1, EC 3.1.3.27
   H2O + Phosphatidylglycerophosphate (ditetradec-7-enoyl, n-C14:1) → H+ + Phosphate + Phosphatidylglycerol (ditetradec-7-enoyl, n-C14:1)  (cytosol)
   Genes: Paraburkholderia_fungorum_MAG_01__testmultiplegenomes.RAST.CDS.2043

72. Phosphatidylglycerol synthase n C16 0, EC 2.7.8.5
   Glycerol 3-phosphate + CDP-1,2-dihexadecanoylglycerol ⇌ CMP + Phosphatidylglycerophosphate (dihexadecanoyl, n-C16:0)  (cytosol)
   Genes: Paraburkholderia_fungorum_MAG_01__testmultiplegenomes.RAST.CDS.465

73. phosphatidylglycerol phosphate phosphatase periplasm n C16 0, EC 3.1.3.27
   H2O + Phosphatidylglycerophosphate (dihexadecanoyl, n-C16:0) → H+ + Phosphate + Phosphatidylglycerol (dihexadecanoyl, n-C16:0)  (cytosol)
   Genes: Paraburkholderia_fungorum_MAG_01__testmultiplegenomes.RAST.CDS.2043

74. apolipoprotein N acyltransferase phosphatidylglycerol periplasm
   Phosphatidylglycerol (dihexadecanoyl, n-C16:0) + alipp ⇌ H+ + 2-Acyl-sn-glycero-3-phosphoglycerol (n-C16:0) + lipp  (cytosol)
   Genes: Paraburkholderia_fungorum_MAG_01__testmultiplegenomes.RAST.CDS.2110

75. 2 acyl glycerophospho glycerol acyltransferase n C16 0, EC 2.3.1.40
   ATP + Hexadecanoate (n-C16:0) + 2-Acyl-sn-glycero-3-phosphoglycerol (n-C16:0) → H+ + Diphosphate + AMP + Phosphatidylglycerol (dihexadecanoyl, n-C16:0)  (cytosol)
   Genes: Paraburkholderia_fungorum_MAG_01__testmultiplegenomes.RAST.CDS.158

76. Lysophospholipase L2 2 acylglycerophosphoglycerol n C16 0, EC 3.1.1.5
   H2O + 2-Acyl-sn-glycero-3-phosphoglycerol (n-C16:0) ⇌ H+ + Hexadecanoate (n-C16:0) + Glycerophosphoglycerol  (cytosol)
   Genes: Paraburkholderia_fungorum_MAG_01__testmultiplegenomes.RAST.CDS.1221

77. Lysophospholipase L1 2 acylglycerophosphoglycerol n C14 0 periplasm, EC 3.1.1.5
   H2O + 1-Acyl-sn-glycero-3-phosphoglycerol (n-C14:0) ⇌ H+ + Tetradecanoate (n-C14:0) + Glycerophosphoglycerol  (cytosol)
   Genes: Paraburkholderia_fungorum_MAG_01__testmultiplegenomes.RAST.CDS.1221

78. Lysophospholipase L1 2 acylglycerophosphoglycerol n C14 1 periplasm, EC 3.1.1.5
   H2O + 1-Acyl-sn-glycero-3-phosphoglycerol (n-C14:1) ⇌ H+ + Tetradecenoate (n-C14:1) + Glycerophosphoglycerol  (cytosol)
   Genes: Paraburkholderia_fungorum_MAG_01__testmultiplegenomes.RAST.CDS.1221

79. Lysophospholipase L1 2 acylglycerophosphoglycerol n C16 0 periplasm, EC 3.1.1.5
   H2O + 1-Acyl-sn-glycero-3-phosphoglycerol (n-C16:0) ⇌ H+ + Hexadecanoate (n-C16:0) + Glycerophosphoglycerol  (cytosol)
   Genes: Paraburkholderia_fungorum_MAG_01__testmultiplegenomes.RAST.CDS.1221

80. Lysophospholipase L1 2 acylglycerophosphoglycerol n C16 1 periplasm, EC 3.1.1.5
   H2O + 1-Acyl-sn-glycero-3-phosphoglycerol (n-C16:1) ⇌ H+ + Hexadecenoate (n-C16:1) + Glycerophosphoglycerol  (cytosol)
   Genes: Paraburkholderia_fungorum_MAG_01__testmultiplegenomes.RAST.CDS.1221

81. Lysophospholipase L1 2 acylglycerophosphoglycerol n C18 0 periplasm, EC 3.1.1.5
   H2O + 1-Acyl-sn-glycero-3-phosphoglycerol (n-C18:0) ⇌ H+ + Octadecanoate (n-C18:0) + Glycerophosphoglycerol  (cytosol)
   Genes: Paraburkholderia_fungorum_MAG_01__testmultiplegenomes.RAST.CDS.1221

82. Lysophospholipase L1 2 acylglycerophosphoglycerol n C18 1 periplasm, EC 3.1.1.5
   H2O + 1-Acyl-sn-glycero-3-phosphoglycerol (n-C18:1) ⇌ H+ + Octadecenoate (n-C18:1) + Glycerophosphoglycerol  (cytosol)
   Genes: Paraburkholderia_fungorum_MAG_01__testmultiplegenomes.RAST.CDS.1221

83. Lysophospholipase L2 2 acylglycerophosphoglycerol n C14 0, EC 3.1.1.5
   H2O + 2-Acyl-sn-glycero-3-phosphoglycerol (n-C14:0) ⇌ H+ + Tetradecanoate (n-C14:0) + Glycerophosphoglycerol  (cytosol)
   Genes: Paraburkholderia_fungorum_MAG_01__testmultiplegenomes.RAST.CDS.1221

84. Lysophospholipase L2 2 acylglycerophosphoglycerol n C16 1, EC 3.1.1.5
   H2O + 2-Acyl-sn-glycero-3-phosphoglycerol (n-C16:1) ⇌ H+ + Hexadecenoate (n-C16:1) + Glycerophosphoglycerol  (cytosol)
   Genes: Paraburkholderia_fungorum_MAG_01__testmultiplegenomes.RAST.CDS.1221

85. Lysophospholipase L2 2 acylglycerophosphoglycerol n C18 0, EC 3.1.1.5
   H2O + 2-Acyl-sn-glycero-3-phosphoglycerol (n-C18:0) ⇌ H+ + Octadecanoate (n-C18:0) + Glycerophosphoglycerol  (cytosol)
   Genes: Paraburkholderia_fungorum_MAG_01__testmultiplegenomes.RAST.CDS.1221

86. Lysophospholipase L2 2 acylglycerophosphoglycerol n C18 1, EC 3.1.1.5
   H2O + 2-Acyl-sn-glycero-3-phosphoglycerol (n-C18:1) ⇌ H+ + Octadecenoate (n-C18:1) + Glycerophosphoglycerol  (cytosol)
   Genes: Paraburkholderia_fungorum_MAG_01__testmultiplegenomes.RAST.CDS.1221

87. 2 acyl glycerophospho ethanolamine acyltransferase n C18 1, EC 2.3.1.40
   ATP + Octadecenoate (n-C18:1) + 2-Acyl-sn-glycero-3-phosphoethanolamine (n-C18:1) → H+ + Diphosphate + AMP + Phosphatidylethanolamine (dioctadec-11-enoyl, n-C18:1)  (cytosol)
   Genes: Paraburkholderia_fungorum_MAG_01__testmultiplegenomes.RAST.CDS.158

88. 2 acyl glycerophospho glycerol acyltransferase n C18 1, EC 2.3.1.40
   ATP + Octadecenoate (n-C18:1) + 2-Acyl-sn-glycero-3-phosphoglycerol (n-C18:1) → H+ + Diphosphate + AMP + Phosphatidylglycerol (dioctadec-11-enoyl, n-C18:1)  (cytosol)
   Genes: Paraburkholderia_fungorum_MAG_01__testmultiplegenomes.RAST.CDS.158

89. Lysophospholipase L2 2 acylglycerophosphoethanolamine n C18 1, EC 3.1.1.5
   H2O + 2-Acyl-sn-glycero-3-phosphoethanolamine (n-C18:1) ⇌ H+ + Sn-Glycero-3-phosphoethanolamine + Octadecenoate (n-C18:1)  (cytosol)
   Genes: Paraburkholderia_fungorum_MAG_01__testmultiplegenomes.RAST.CDS.1221

90. Lysophospholipase L1 2 acylglycerophosphoethanolamine n C14 0 periplasm, EC 3.1.1.5
   H2O + 1-Acyl-sn-glycero-3-phosphoethanolamine (n-C14:0) ⇌ H+ + Sn-Glycero-3-phosphoethanolamine + Tetradecanoate (n-C14:0)  (cytosol)
   Genes: Paraburkholderia_fungorum_MAG_01__testmultiplegenomes.RAST.CDS.1221

91. Lysophospholipase L1 2 acylglycerophosphoethanolamine n C14 1 periplasm, EC 3.1.1.5
   H2O + 1-Acyl-sn-glycero-3-phosphoethanolamine (n-C14:1) ⇌ H+ + Sn-Glycero-3-phosphoethanolamine + Tetradecenoate (n-C14:1)  (cytosol)
   Genes: Paraburkholderia_fungorum_MAG_01__testmultiplegenomes.RAST.CDS.1221

92. Lysophospholipase L1 2 acylglycerophosphoethanolamine n C16 0 periplasm, EC 3.1.1.5
   H2O + 1-Acyl-sn-glycero-3-phosphoethanolamine (n-C16:0) ⇌ H+ + Hexadecanoate (n-C16:0) + Sn-Glycero-3-phosphoethanolamine  (cytosol)
   Genes: Paraburkholderia_fungorum_MAG_01__testmultiplegenomes.RAST.CDS.1221

93. Lysophospholipase L1 2 acylglycerophosphoethanolamine n C16 1 periplasm, EC 3.1.1.5
   H2O + 1-Acyl-sn-glycero-3-phosphoethanolamine (n-C16:1) ⇌ H+ + Sn-Glycero-3-phosphoethanolamine + Hexadecenoate (n-C16:1)  (cytosol)
   Genes: Paraburkholderia_fungorum_MAG_01__testmultiplegenomes.RAST.CDS.1221

94. Lysophospholipase L2 2 acylglycerophosphoethanolamine n C14 0, EC 3.1.1.5
   H2O + 2-Acyl-sn-glycero-3-phosphoethanolamine (n-C14:0) ⇌ H+ + Sn-Glycero-3-phosphoethanolamine + Tetradecanoate (n-C14:0)  (cytosol)
   Genes: Paraburkholderia_fungorum_MAG_01__testmultiplegenomes.RAST.CDS.1221

95. Lysophospholipase L2 2 acylglycerophosphoethanolamine n C16 0, EC 3.1.1.5
   H2O + 2-Acyl-sn-glycero-3-phosphoethanolamine (n-C16:0) ⇌ H+ + Hexadecanoate (n-C16:0) + Sn-Glycero-3-phosphoethanolamine  (cytosol)
   Genes: Paraburkholderia_fungorum_MAG_01__testmultiplegenomes.RAST.CDS.1221

96. Lysophospholipase L2 2 acylglycerophosphoethanolamine n C16 1, EC 3.1.1.5
   H2O + 2-Acyl-sn-glycero-3-phosphoethanolamine (n-C16:1) ⇌ H+ + Sn-Glycero-3-phosphoethanolamine + Hexadecenoate (n-C16:1)  (cytosol)
   Genes: Paraburkholderia_fungorum_MAG_01__testmultiplegenomes.RAST.CDS.1221

97. Lysophospholipase L2 2 acylglycerophosphoethanolamine n C18 0, EC 3.1.1.5
   H2O + 2-Acyl-sn-glycero-3-phosphoethanolamine (n-C18:0) ⇌ H+ + Sn-Glycero-3-phosphoethanolamine + Octadecanoate (n-C18:0)  (cytosol)
   Genes: Paraburkholderia_fungorum_MAG_01__testmultiplegenomes.RAST.CDS.1221

98. 2 acyl glycerophospho ethanolamine acyltransferase n C18 0, EC 2.3.1.40
   ATP + Octadecanoate (n-C18:0) + 2-Acyl-sn-glycero-3-phosphoethanolamine (n-C18:0) → H+ + Diphosphate + AMP + Phosphatidylethanolamine (dioctadecanoyl, n-C18:0)  (cytosol)
   Genes: Paraburkholderia_fungorum_MAG_01__testmultiplegenomes.RAST.CDS.158

99. 2 acyl glycerophospho glycerol acyltransferase n C18 0, EC 2.3.1.40
   ATP + Octadecanoate (n-C18:0) + 2-Acyl-sn-glycero-3-phosphoglycerol (n-C18:0) → H+ + Diphosphate + AMP + Phosphatidylglycerol (dioctadecanoyl, n-C18:0)  (cytosol)
   Genes: Paraburkholderia_fungorum_MAG_01__testmultiplegenomes.RAST.CDS.158

100. stearoyl cardiolipin synthase
   2 Phosphatidylglycerol (dioctadecanoyl, n-C18:0) → Glycerol + Cardiolipin (tetraoctadecanoyl, n-C18:0)  (cytosol)
   Genes: unknown gene

101. 2 acyl glycerophospho glycerol acyltransferase n C16 1, EC 2.3.1.40
   ATP + Hexadecenoate (n-C16:1) + 2-Acyl-sn-glycero-3-phosphoglycerol (n-C16:1) → H+ + Diphosphate + AMP + Phosphatidylglycerol (dihexadec-9-enoyl, n-C16:1)  (cytosol)
   Genes: Paraburkholderia_fungorum_MAG_01__testmultiplegenomes.RAST.CDS.158

102. acyl acyl carrier protein synthetase n C16 1, EC 6.2.1.20
   ATP + ACP + Hexadecenoate (n-C16:1) → 2 H+ + Diphosphate + AMP + Cis-hexadec-9-enoyl-[acyl-carrier protein] (n-C16:1)  (cytosol)
   Genes: Paraburkholderia_fungorum_MAG_01__testmultiplegenomes.RAST.CDS.158 or (Paraburkholderia_fungorum_MAG_01__testmultiplegenomes.RAST.CDS.1151 or Paraburkholderia_fungorum_MAG_01__testmultiplegenomes.RAST.CDS.1150 or Paraburkholderia_fungorum_MAG_01__testmultiplegenomes.RAST.CDS.487)

103. fatty acid CoA ligase hexadecenoate peroxisomal
   ATP + Coenzyme A + Hexadecenoate (n-C16:1) → Diphosphate + AMP + Hexadecenoyl-CoA (n-C16:1CoA)  (cytosol)
   Genes: Paraburkholderia_fungorum_MAG_01__testmultiplegenomes.RAST.CDS.1337 or Paraburkholderia_fungorum_MAG_01__testmultiplegenomes.RAST.CDS.1070 or Paraburkholderia_fungorum_MAG_01__testmultiplegenomes.RAST.CDS.593 or Paraburkholderia_fungorum_MAG_01__testmultiplegenomes.RAST.CDS.1544

104. 2 acyl glycerophospho ethanolamine acyltransferase n C16 0, EC 2.3.1.40
   ATP + Hexadecanoate (n-C16:0) + 2-Acyl-sn-glycero-3-phosphoethanolamine (n-C16:0) → H+ + Diphosphate + AMP + Phosphatidylethanolamine (dihexadecanoyl, n-C16:0)  (cytosol)
   Genes: Paraburkholderia_fungorum_MAG_01__testmultiplegenomes.RAST.CDS.158

105. apolipoprotein N acyltransferase phosphatidylethanolamine periplasm
   Phosphatidylethanolamine (dihexadecanoyl, n-C16:0) + alipp ⇌ H+ + 2-Acyl-sn-glycero-3-phosphoethanolamine (n-C16:0) + lipp  (cytosol)
   Genes: Paraburkholderia_fungorum_MAG_01__testmultiplegenomes.RAST.CDS.2110

106. palmitate acyl carrier protein ligase, EC 6.2.1.20
   ATP + Hexadecanoate (n-C16:0) + ACP → 2 H+ + Diphosphate + AMP + Palmitoyl-ACP (n-C16:0ACP)  (cytosol)
   Genes: Paraburkholderia_fungorum_MAG_01__testmultiplegenomes.RAST.CDS.158

107. 3 Oxooctodecanoyl ACP malonyl acyl carrier protein C acyltransferase decarboxylating, EC 2.3.1.0
   Malonyl-[acyl-carrier protein] + Palmitoyl-ACP (n-C16:0ACP) → CO2 + ACP + 3ooctdecACP  (cytosol)
   Genes: Paraburkholderia_fungorum_MAG_01__testmultiplegenomes.RAST.CDS.1163 or Paraburkholderia_fungorum_MAG_01__testmultiplegenomes.RAST.CDS.485 or Paraburkholderia_fungorum_MAG_01__testmultiplegenomes.RAST.CDS.1159 or Paraburkholderia_fungorum_MAG_01__testmultiplegenomes.RAST.CDS.1148

108. 3 Hydroxyoctodecanoyl ACP NADP plus oxidoreductase, EC 1.1.1.0
   H+ + Nicotinamide adenine dinucleotide phosphate - reduced + 3ooctdecACP ⇌ Nicotinamide adenine dinucleotide phosphate + 3hoctdecACP  (cytosol)
   Genes: Paraburkholderia_fungorum_MAG_01__testmultiplegenomes.RAST.CDS.488

109. RXN 5741c, EC 6.2.1.20, 6.2.1.47
   ATP + ACP + Octanoate (n-C8:0) → H+ + Diphosphate + AMP + Octanoyl-ACP (n-C8:0ACP)  (cytosol)
   Genes: Paraburkholderia_fungorum_MAG_01__testmultiplegenomes.RAST.CDS.158

110. Acyl carrier protein acetyltransferase
   Dodecanoyl-CoA (n-C12:0CoA) + ACP → Coenzyme A + Dodecanoyl-ACP (n-C12:0ACP)  (cytosol)
   Genes: unknown gene

111. 2 acyl glycerophospho ethanolamine acyltransferase n C14 1, EC 2.3.1.40
   ATP + Tetradecenoate (n-C14:1) + 2-Acyl-sn-glycero-3-phosphoethanolamine (n-C14:1) → H+ + Diphosphate + AMP + Phosphatidylethanolamine (ditetradec-7-enoyl, n-C14:1)  (cytosol)
   Genes: Paraburkholderia_fungorum_MAG_01__testmultiplegenomes.RAST.CDS.158